Organism: Candidatus Thermokryptus mobilis. Proteins placed by automatic annotation (unreviewed entries).

Sub-pathway: CTP from cytidine
Step 1 of 3: uridine/cytidine kinase (EC 2.7.1.48). Genes: udk (JGI1_01987, A0A0S4NAM4)
  uridine + ATP = UMP + ADP + H(+) [RHEA:16825]
  cytidine + ATP = CMP + ADP + H(+) [RHEA:24674]

Pathway: CTP biosynthesis via salvage pathway (pyrimidine metabolism) in Candidatus Thermokryptus mobilis.
